# Teichoic acid biosynthesis - Legionella clemsonensis
KEGG pathway lcd00552
Organism: Legionella clemsonensis (Prokaryotes > Bacteria > other Gammaproteobacteria > Legionella)
Projected from a reference pathway through KEGG orthologs, so not all of it need apply to this organism.
Class: Metabolism > Glycan biosynthesis and metabolism

[Reactions]
* CDP-choline + (FucNAc4N)1 (GalNAc)2 (Glc)1 (Rib-ol)1 (P)1 (PP-Und)1 => (Cho)1 (FucNAc4N)1 (GalNAc)2 (Glc)1 (Rib-ol)1 (P)2 (PP-Und)1. CDP-choline + G13199 <=> CMP + G13200 (R12821, EC 2.7.8.-). Catalysed by lipopolysaccharide cholinephosphotransferase: clem_13965.
